MapMan bin: Protein biosynthesis > organelle machinery > plastidial ribosome > large ribosomal subunit proteome > component psPSRP5
Species: Zea mays
Database: MapMan bin assignment (PLAZA 5.0)
Identifier: 17.7.2.1.32
Parent bin: Protein biosynthesis > organelle machinery > plastidial ribosome > large ribosomal subunit proteome

Genes assigned to this bin (2):
- LOC100280791 (uncharacterized LOC100280791)
- LOC100282549 (uncharacterized LOC100282549)
